# Glycerophospholipid metabolism - Moraxella haemolytica
KEGG pathway mhac00564
Organism: Moraxella haemolytica (Prokaryotes > Bacteria > other Gammaproteobacteria > Moraxella)
Derived from the reference map by orthology, which does not show that the pathway is active here.
Class: Metabolism > Lipid metabolism

Phosphatidylethanolamine (PE) biosynthesis, PA => PS => PE (module M00093, complete in this genome)
1. Phosphatidate => CDP-diacylglycerol. CTP + Phosphatidate <=> Diphosphate + CDP-diacylglycerol (R01799, EC 2.7.7.41). Catalysed by phosphatidate cytidylyltransferase: LU276_05540.
2. CDP-diacylglycerol => Phosphatidylserine. CDP-diacylglycerol + L-Serine <=> CMP + Phosphatidylserine (R01800, EC 2.7.8.8). Catalysed by CDP-diacylglycerol---serine O-phosphatidyltransferase: pssA (LU276_07610).
3. Phosphatidylserine => Phosphatidylethanolamine. Phosphatidylserine <=> Phosphatidylethanolamine + CO2 (R02055, EC 4.1.1.65). Catalysed by phosphatidylserine decarboxylase: asd (LU276_00965).

Further reactions
1,2-Diacyl-sn-glycerol => Phosphatidate. ATP + 1,2-Diacyl-sn-glycerol <=> ADP + Phosphatidate (R02240, EC 2.7.1.107). Catalysed by diacylglycerol kinase (ATP): LU276_01200.
sn-Glycerol 3-phosphate <=> Glycerone phosphate. sn-Glycerol 3-phosphate + NAD+ <=> Glycerone phosphate + NADH + H+ (R00842, EC 1.1.1.94). Catalysed by glycerol-3-phosphate dehydrogenase (NAD(P)+): LU276_05015.
sn-Glycerol 3-phosphate <=> Glycerone phosphate. sn-Glycerol 3-phosphate + NADP+ <=> Glycerone phosphate + NADPH + H+ (R00844, EC 1.1.1.94). Catalysed by glycerol-3-phosphate dehydrogenase (NAD(P)+): LU276_05015.
sn-Glycerol 3-phosphate => 1-Acyl-sn-glycerol 3-phosphate. sn-Glycerol 3-phosphate + Acyl-CoA <=> 1-Acyl-sn-glycerol 3-phosphate + CoA (R00851, EC 2.3.1.15). Catalysed by glycerol-3-phosphate O-acyltransferase: plsB (LU276_09365).
CDP-diacylglycerol => Phosphatidylglycerophosphate. CDP-diacylglycerol + sn-Glycerol 3-phosphate <=> CMP + Phosphatidylglycerophosphate (R01801, EC 2.7.8.5). Catalysed by CDP-diacylglycerol---glycerol-3-phosphate 3-phosphatidyltransferase: pgsA (LU276_00785).
Phosphatidylglycerol => Cardiolipin. Phosphatidylglycerol + Phosphatidylethanolamine <=> Cardiolipin + Ethanolamine (R11062, EC 2.7.8.-). Catalysed by cardiolipin synthase C: family.

Other genes on the map
LU276_07285: phospholipase
LU276_08895: phosphatidylglycerophosphatase
LU276_04995: phospholipase

Modules complete in this genome
Phosphatidylethanolamine (PE) biosynthesis, PA => PS => PE (M00093)
